CDP-diacylglycerol biosynthesis in Faecalibaculum rodentium

Class: Phospholipid metabolism. Proteins placed by automatic annotation (unreviewed entries).

Sub-pathway: CDP-diacylglycerol from sn-glycerol 3-phosphate
Step 3 of 3: phosphatidate cytidylyltransferase (EC 2.7.7.41). Genes: AALO17_09820 (A0A140DTY9)
  a 1,2-diacyl-sn-glycero-3-phosphate + CTP + H(+) = a CDP-1,2-diacyl-sn-glycerol + diphosphate [RHEA:16229]
